Chorismate biosynthesis in Flavobacterium aquatile LMG 4008 = ATCC 11947

Class: Metabolic intermediate biosynthesis. Proteins placed by automatic annotation (unreviewed entries).

Sub-pathway: chorismate from D-erythrose 4-phosphate and phosphoenolpyruvate
Step 3 of 7: 3-dehydroquinate dehydratase (EC 4.2.1.10). Genes: aroQ (LG45_02390, A0A095SZ46)
  3-dehydroquinate = 3-dehydroshikimate + H2O [RHEA:21096]
Step 5 of 7: shikimate kinase (EC 2.7.1.71). Genes: aroK (LG45_02870, A0A095SZB6)
  shikimate + ATP = 3-phosphoshikimate + ADP + H(+) [RHEA:13121]
Step 6 of 7: 3-phosphoshikimate 1-carboxyvinyltransferase (EC 2.5.1.19). Genes: aroA (LG45_01285, A0A095SXY6)
  3-phosphoshikimate + phosphoenolpyruvate = 5-O-(1-carboxyvinyl)-3-phosphoshikimate + phosphate [RHEA:21256]
Step 7 of 7: chorismate synthase (EC 4.2.3.5). Genes: aroC (LG45_12125, A0A095UZ46)
  5-O-(1-carboxyvinyl)-3-phosphoshikimate = chorismate + phosphate [RHEA:21020]
